DNA damage response > homologous recombination repair (HR) > Smc5-Smc6 complex > NSE1-NSE3-NSE4 subcomplex
Medicago truncatula, MapMan bin assignment (PLAZA 5.0)

Identifier: 14.3.6.2
Parent bin: DNA damage response > homologous recombination repair (HR) > Smc5-Smc6 complex
Child terms with annotated genes: DNA damage response > homologous recombination repair (HR) > Smc5-Smc6 complex > NSE1-NSE3-NSE4 subcomplex > Kleisin-like bridging component NSE4 (3); DNA damage response > homologous recombination repair (HR) > Smc5-Smc6 complex > NSE1-NSE3-NSE4 subcomplex > ubiquitin ligase component NSE1 (1); DNA damage response > homologous recombination repair (HR) > Smc5-Smc6 complex > NSE1-NSE3-NSE4 subcomplex > component NSE3 (1)

DNA damage response > homologous recombination repair (HR) > Smc5-Smc6 complex > NSE1-NSE3-NSE4 subcomplex > Kleisin-like bridging component NSE4 (3):
Medtr1g116900, Medtr0042s0070, Medtr7g093090

DNA damage response > homologous recombination repair (HR) > Smc5-Smc6 complex > NSE1-NSE3-NSE4 subcomplex > ubiquitin ligase component NSE1 (1):
Medtr3g078850

DNA damage response > homologous recombination repair (HR) > Smc5-Smc6 complex > NSE1-NSE3-NSE4 subcomplex > component NSE3 (1):
- Medtr2g035310
